Malonyl-CoA biosynthesis in Puniceispirillum marinum (SeqCode)

Class: Lipid metabolism. Proteins placed by automatic annotation (unreviewed entries).

Sub-pathway: malonyl-CoA from acetyl-CoA
Step 1 of 1: biotin carboxylase (EC 6.3.4.14). Genes: SAR116_1040 (D5BSN6)
  N(6)-biotinyl-L-lysyl-[protein] + hydrogencarbonate + ATP = N(6)-carboxybiotinyl-L-lysyl-[protein] + ADP + phosphate + H(+) [RHEA:13501]
Step 1 of 1: acetyl-CoA carboxytransferase (EC 2.1.3.15). Genes: accA (SAR116_1916, D5BMW6), accD (SAR116_1258, D5BTA4)
  N(6)-carboxybiotinyl-L-lysyl-[protein] + acetyl-CoA = N(6)-biotinyl-L-lysyl-[protein] + malonyl-CoA [RHEA:54728]
